# Plant reproduction > flowering > photoperiod pathway > floral promoter (CONSTANS)

Organism: Cucumis sativus
Source: MapMan bin assignment (MapMan store resource 536)

Genes assigned to this bin (4):
csav3_1g031230, csav3_2g032640, csav3_2g008220, csav3_4g009980

Identifier: 28.1.1.1
Parent bin: Plant reproduction > flowering > photoperiod pathway
